Organism: Pelagirhabdus alkalitolerans. Proteins placed by automatic annotation (unreviewed entries).

Sub-pathway: CoA from (R)-pantothenate
Step 1 of 5: pantothenate kinase (EC 2.7.1.33). Genes: coaX (SAMN05421734_11110, A0A1G6MGB6)
  (R)-pantothenate + ATP = (R)-4'-phosphopantothenate + ADP + H(+) [RHEA:16373]
Step 3 of 5: phosphopantothenoylcysteine decarboxylase (EC 4.1.1.36); phosphopantothenate--cysteine ligase (CTP) (EC 6.3.2.5). Genes: coaBC (SAMN05421734_102119, A0A1G6H1L8)
  N-[(R)-4-phosphopantothenoyl]-L-cysteine + H(+) = (R)-4'-phosphopantetheine + CO2 [RHEA:16793]
  (R)-4'-phosphopantothenate + L-cysteine + CTP = N-[(R)-4-phosphopantothenoyl]-L-cysteine + CMP + diphosphate + H(+) [RHEA:19397]
Step 4 of 5: pantetheine-phosphate adenylyltransferase (EC 2.7.7.3). Genes: coaD (SAMN05421734_10264, A0A1G6GZC7)
  (R)-4'-phosphopantetheine + ATP + H(+) = 3'-dephospho-CoA + diphosphate [RHEA:19801]
Step 5 of 5: dephospho-CoA kinase (EC 2.7.1.24). Genes: coaE (SAMN05421734_10380, A0A1G6HK79)
  3'-dephospho-CoA + ATP = ADP + CoA + H(+) [RHEA:18245]

Pathway: coenzyme A biosynthesis (cofactor biosynthesis) in Pelagirhabdus alkalitolerans.
